Fatty acid biosynthesis in Nocardioides ginsengisegetis

Class: Lipid metabolism. Proteins placed by automatic annotation (unreviewed entries).

Member: beta-ketoacyl-[acyl-carrier-protein] synthase III (EC 2.3.1.180). Genes: fabH (FB382_001118, A0A7W3P8W4)
  malonyl-[ACP] + acetyl-CoA + H(+) = 3-oxobutanoyl-[ACP] + CO2 + CoA [RHEA:12080]
Member: beta-ketoacyl-[acyl-carrier-protein] synthase I (EC 2.3.1.41); beta-ketoacyl-[acyl-carrier-protein] synthase II (EC 2.3.1.179). Genes: FB382_001116 (A0A7W3IY71)
  a fatty acyl-[ACP] + malonyl-[ACP] + H(+) = a 3-oxoacyl-[ACP] + holo-[ACP] + CO2 [RHEA:22836]
  (9Z)-hexadecenoyl-[ACP] + malonyl-[ACP] + H(+) = 3-oxo-(11Z)-octadecenoyl-[ACP] + holo-[ACP] + CO2 [RHEA:55040]
Other members. Genes: acpP (FB382_001117, A0A7W3P8X4)
